Clusters of the STRING functional association network
Organism: Pristionchus pacificus

Mixed, incl. Arginine biosynthesis, and Degradation of aromatic compounds: WBGene00203541, WBGene00204197, WBGene00205821, WBGene00274328, WBGene00275449, WBGene00276167, WBGene00280521, WBGene00095195, WBGene00096128, WBGene00096351, WBGene00097412, WBGene00098029, WBGene00099092, WBGene00102297, WBGene00107089, WBGene00111486, WBGene00111718, WBGene00116164, WBGene00118229
Degradation of aromatic compounds, and Arginine biosynthesis: WBGene00275449, WBGene00276167, WBGene00095195, WBGene00098029, WBGene00099092, WBGene00107089, WBGene00111486, WBGene00111718, WBGene00116164, WBGene00118229
Degradation of aromatic compounds, and m7G(5)pppN diphosphatase activity: WBGene00095195, WBGene00098029, WBGene00107089, WBGene00111718, WBGene00116164
Mixed, incl. Protein similar to CwfJ C-terminus 2, and Spliceosomal complex disassembly: WBGene00205821, WBGene00280521, WBGene00096351, WBGene00097412, WBGene00102297
Legionellosis, and Alternative splicing regulator: WBGene00205401, WBGene00274070, WBGene00277301, WBGene00089829, WBGene00106576
Mixed, incl. Transport of organic anions, and Sugar transport: WBGene00273177, WBGene00273573, WBGene00275048, WBGene00274028, WBGene00277787, WBGene00276764, WBGene00277106, WBGene00277371, WBGene00278063, WBGene00279794, WBGene00278981, WBGene00280698, WBGene00089838, WBGene00089934, WBGene00091409, WBGene00091590, WBGene00093699, WBGene00093994, WBGene00094837, WBGene00094976, WBGene00095461, WBGene00096710, WBGene00096878, WBGene00097729, WBGene00098784, WBGene00099816, WBGene00102568, WBGene00103557, WBGene00105574, WBGene00106323, WBGene00109660, WBGene00112240, WBGene00113063, WBGene00113503, WBGene00114504
Mixed, incl. Transport of organic anions, and Monocarboxylic acid transmembrane transporter activity: WBGene00275048, WBGene00277787, WBGene00277106, WBGene00280698, WBGene00089838, WBGene00089934, WBGene00091590, WBGene00094837, WBGene00095461, WBGene00096878, WBGene00097729, WBGene00098784, WBGene00099816, WBGene00105574, WBGene00106323, WBGene00109660, WBGene00113063, WBGene00113503
Transport of organic anions, and Monocarboxylic acid transmembrane transporter activity: WBGene00275048, WBGene00280698, WBGene00089838, WBGene00089934, WBGene00091590, WBGene00094837, WBGene00095461, WBGene00098784, WBGene00105574, WBGene00109660, WBGene00113063
Monocarboxylic acid transmembrane transporter activity, and Transport of organic anions: WBGene00089838, WBGene00095461, WBGene00098784, WBGene00109660, WBGene00113063
Mixed, incl. Sugar transport, and Prominin: WBGene00273177, WBGene00274028, WBGene00276764, WBGene00277371, WBGene00279794, WBGene00278981, WBGene00091409, WBGene00093699, WBGene00093994, WBGene00096710, WBGene00103557, WBGene00112240, WBGene00114504
Mixed, incl. Prominin, and Secreted protein acidic and rich in cysteine Ca binding region: WBGene00273177, WBGene00279794, WBGene00093994, WBGene00103557, WBGene00114504
Sugar transport, and Got1/Sft2-like family: WBGene00274028, WBGene00277371, WBGene00278981, WBGene00091409, WBGene00096710, WBGene00112240
Mixed, incl. Tumour protein D52 family, and Ceramide transport: WBGene00272010, WBGene00205758, WBGene00272307, WBGene00272014, WBGene00272457, WBGene00272947, WBGene00274039, WBGene00274226, WBGene00273693, WBGene00274464, WBGene00275739, WBGene00275197, WBGene00275824, WBGene00276451, WBGene00275853, WBGene00276472, WBGene00276477, WBGene00276677, WBGene00278222, WBGene00277719, WBGene00278540, WBGene00280576, WBGene00281683, WBGene00281842, WBGene00281626, WBGene00282117, WBGene00283696, WBGene00283751, WBGene00283134, WBGene00284729, WBGene00089555, WBGene00089772, WBGene00090728, WBGene00090832, WBGene00091108, WBGene00091849, WBGene00091916, WBGene00093099, WBGene00093171, WBGene00096102, WBGene00096513, WBGene00097188, WBGene00101332, WBGene00101756, WBGene00103543, WBGene00105582, WBGene00106503, WBGene00107319, WBGene00109123, WBGene00109168, WBGene00109848, WBGene00111481, WBGene00115296, WBGene00115622, WBGene00117037, WBGene00117402, WBGene00118399
Mixed, incl. Tumour protein D52 family, and Vacuolar localization: WBGene00272307, WBGene00272457, WBGene00274039, WBGene00273693, WBGene00274464, WBGene00275739, WBGene00275197, WBGene00275853, WBGene00276472, WBGene00276477, WBGene00276677, WBGene00278222, WBGene00277719, WBGene00281683, WBGene00281626, WBGene00282117, WBGene00283696, WBGene00283751, WBGene00283134, WBGene00284729, WBGene00089772, WBGene00090832, WBGene00091108, WBGene00091849, WBGene00096102, WBGene00096513, WBGene00101332, WBGene00101756, WBGene00105582, WBGene00106503, WBGene00109168, WBGene00109848, WBGene00115296, WBGene00115622, WBGene00117037, WBGene00117402
Tumour protein D52 family, and BLOC complex: WBGene00272307, WBGene00272457, WBGene00273693, WBGene00274464, WBGene00275739, WBGene00275197, WBGene00275853, WBGene00276472, WBGene00276477, WBGene00276677, WBGene00282117, WBGene00283696, WBGene00283134, WBGene00089772, WBGene00090832, WBGene00091108, WBGene00101332, WBGene00101756, WBGene00117402
Vacuolar localization, and Tumour protein D52 family: WBGene00272307, WBGene00273693, WBGene00275739, WBGene00275853, WBGene00276472, WBGene00276677, WBGene00282117, WBGene00283696, WBGene00283134, WBGene00089772, WBGene00091108, WBGene00101332, WBGene00101756, WBGene00117402
BLOC complex: WBGene00272307, WBGene00275853, WBGene00089772, WBGene00091108, WBGene00101332
Tumour protein D52 family: WBGene00273693, WBGene00276472, WBGene00282117, WBGene00283696, WBGene00283134
Mixed, incl. Protein demannosylation, and RNA stem-loop binding: WBGene00278222, WBGene00281683, WBGene00283751, WBGene00096102, WBGene00096513, WBGene00105582, WBGene00106503, WBGene00109168, WBGene00109848, WBGene00115296, WBGene00115622, WBGene00117037
Mixed, incl. RNA stem-loop binding, and Protein demannosylation: WBGene00278222, WBGene00105582, WBGene00109168, WBGene00109848, WBGene00115296, WBGene00117037
Glycolipid transfer protein (GLTP), and Membrane-associating domain: WBGene00272010, WBGene00205758, WBGene00272014, WBGene00272947, WBGene00274226, WBGene00275824, WBGene00276451, WBGene00278540, WBGene00280576, WBGene00281842, WBGene00089555, WBGene00090728, WBGene00091916, WBGene00093099, WBGene00097188, WBGene00103543, WBGene00107319, WBGene00109123, WBGene00111481, WBGene00118399
Mixed, incl. Glycolipid transfer protein (GLTP), and Membrane-associating domain: WBGene00272010, WBGene00272014, WBGene00272947, WBGene00274226, WBGene00275824, WBGene00276451, WBGene00278540, WBGene00281842, WBGene00090728, WBGene00091916, WBGene00103543, WBGene00107319, WBGene00109123, WBGene00111481, WBGene00118399
Mixed, incl. Membrane-associating domain, and TP53 regulates transcription of several additional cell death genes whose specific roles in p53-dependent apoptosis remain uncertain: WBGene00272010, WBGene00272014, WBGene00278540, WBGene00103543, WBGene00107319, WBGene00109123
GPCR-chaperone, and Glycolipid transfer protein (GLTP): WBGene00276451, WBGene00281842, WBGene00091916, WBGene00111481, WBGene00118399
Mixed, incl. Cell wall organization, and Tetrahydrobiopterin (BH4) synthesis, recycling, salvage and regulation: WBGene00203470, WBGene00204123, WBGene00206139, WBGene00206290, WBGene00275061, WBGene00279348, WBGene00279346, WBGene00279370, WBGene00279976, WBGene00280235, WBGene00283327, WBGene00091225, WBGene00091395, WBGene00091459, WBGene00096159, WBGene00096168, WBGene00096594, WBGene00099908, WBGene00100400, WBGene00101898, WBGene00106546, WBGene00106636, WBGene00106797, WBGene00107838, WBGene00111286, WBGene00112166, WBGene00112826
Mixed, incl. Cell wall organization, and Regulation of membrane tubulation: WBGene00203470, WBGene00279348, WBGene00279346, WBGene00279370, WBGene00279976, WBGene00096159, WBGene00096168, WBGene00099908, WBGene00100400, WBGene00101898, WBGene00106546, WBGene00106636, WBGene00106797, WBGene00111286
Mixed, incl. Regulation of membrane tubulation, and Central nervous system neuron development: WBGene00203470, WBGene00100400, WBGene00106546, WBGene00106636, WBGene00111286
Cell wall organization, and Exonuclease domain in DNA-polymerase alpha and epsilon chain, ribonuclease T and other exonucleases: WBGene00279346, WBGene00279976, WBGene00099908, WBGene00101898, WBGene00106797
Tetrahydrobiopterin (BH4) synthesis, recycling, salvage and regulation, and Cell wall organization: WBGene00204123, WBGene00206139, WBGene00206290, WBGene00275061, WBGene00280235, WBGene00283327, WBGene00091395, WBGene00091459, WBGene00096594, WBGene00107838, WBGene00112166, WBGene00112826
Tetrahydrobiopterin (BH4) synthesis, recycling, salvage and regulation, and Cellular response to aldehyde: WBGene00204123, WBGene00206139, WBGene00206290, WBGene00275061, WBGene00283327, WBGene00091395, WBGene00096594
Cell wall organization: WBGene00280235, WBGene00091459, WBGene00107838, WBGene00112166, WBGene00112826
Mixed, incl. Domain found in a variety of signalling proteins, always encircled by uDENN and dDENN, and RAB geranylgeranylation: WBGene00203907, WBGene00203071, WBGene00205959, WBGene00274020, WBGene00277023, WBGene00277047, WBGene00280707, WBGene00090047, WBGene00090434, WBGene00092032, WBGene00092108, WBGene00092129, WBGene00092152, WBGene00092986, WBGene00093669, WBGene00096362, WBGene00097082, WBGene00097987, WBGene00101119, WBGene00103552, WBGene00104935, WBGene00105339, WBGene00106750, WBGene00110066, WBGene00112336, WBGene00112389, WBGene00115907
Mixed, incl. Gtr1/RagA G protein conserved region, and TBC/RABGAPs: WBGene00205959, WBGene00277023, WBGene00280707, WBGene00092129, WBGene00092152, WBGene00096362, WBGene00097987, WBGene00104935, WBGene00106750, WBGene00110066, WBGene00115907
Mixed, incl. Axoneme assembly, and Cellular pigmentation: WBGene00205959, WBGene00277023, WBGene00092152, WBGene00106750, WBGene00115907
Mixed, incl. Domain found in a variety of signalling proteins, always encircled by uDENN and dDENN, and Spontaneous synaptic transmission: WBGene00203907, WBGene00203071, WBGene00090047, WBGene00090434, WBGene00092032, WBGene00092986, WBGene00093669, WBGene00097082, WBGene00101119, WBGene00103552, WBGene00105339, WBGene00112389
Mixed, incl. Regulation of Rab protein signal transduction, and Positive regulation of autophagosome assembly: WBGene00092032, WBGene00092986, WBGene00097082, WBGene00103552, WBGene00105339
Domain found in a variety of signalling proteins, always encircled by uDENN and dDENN, and Regulation of autophagy: WBGene00203907, WBGene00203071, WBGene00093669, WBGene00101119, WBGene00112389
Mixed, incl. Chromatin remodeling, and Zinc finger: WBGene00278087, WBGene00277548, WBGene00280245, WBGene00284620, WBGene00096721
Mostly uncharacterized, incl. protein-L-isoaspartate (D-aspartate) O-methyltransferase activity, and Modified amino acid transmembrane transporter activity: WBGene00203077, WBGene00276608, WBGene00276809, WBGene00277791, WBGene00277811, WBGene00278041, WBGene00278628, WBGene00278853, WBGene00278340, WBGene00278425, WBGene00090136, WBGene00092715, WBGene00100185, WBGene00111204, WBGene00116318, WBGene00116827, WBGene00116926
protein-L-isoaspartate (D-aspartate) O-methyltransferase activity, and Modified amino acid transmembrane transporter activity: WBGene00203077, WBGene00276608, WBGene00277791, WBGene00278628, WBGene00090136
